phaeogem Chordaria linearis: cholesterol biosynthesis (algae, late side-chain reductase)
Organism: Chordaria linearis
5 reactions and 12 genes.

1. cycloeucalenol lyase (cyclopropane-decyclizing) (RXN-11876)
   31-norcycloartenol → 4α,14α-dimethyl-5α-cholesta-8,24-dien-3β-ol  (cytosol)
   Genes: (C_linearis_contig37_9262_1) or (C_linearis_contig103_860_1)

2. sterol,NADPH:oxygen oxidoreductase (14-methyl cleaving) (RXN-11881)
   4α,14α-dimethyl-5α-cholesta-8,24-dien-3β-ol + 3 dioxygen + 3 a reduced [NADPH-hemoprotein reductase] → 4 H2O + 3 an oxidized [NADPH-hemoprotein reductase] + 4α-methyl-5α-cholesta-8,14,24-trien-3β-ol + H+ + formate  (cytosol)
   Genes: (C_linearis_contig24_6173_1 and C_linearis_contig17_4092_1) or (C_linearis_contig24_6057_1 and C_linearis_contig24_6173_1 and C_linearis_contig17_4092_1) or (C_linearis_contig24_6057_1) or (C_linearis_contig24_6173_1) or (C_linearis_contig17_4093_1) or (C_linearis_contig24_6057_1 and C_linearis_contig17_4093_1 and C_linearis_contig24_6173_1 and C_linearis_contig17_4092_1)

3. sterol,NADPH:oxygen oxidoreductase (14-methyl cleaving) (RXN-11878)
   4α-methyl-5α-cholesta-8,14,24-trien-3β-ol + NADPH + H+ → 4α-methyl-zymosterol + NADP+  (cytosol)
   Genes: (C_linearis_contig42_10437_1) or (C_linearis_contig23_5907_1)

4. RXN-11887
   dioxygen + 2 H+ + 5α-cholesta-7,24-dien-3β-ol + 2 a ferrocytochrome b5 → 7-dehydrodesmosterol + 2 a ferricytochrome b5 + 2 H2O  (cytosol)
   Genes: (C_linearis_contig13_2536_1) or (C_linearis_contig97_17093_1)

5. RXN66-27
   7-dehydrodesmosterol + NADPH + H+ → desmosterol + NADP+  (cytosol)
   Genes: (C_linearis_contig48_11272_1) or (C_linearis_contig72_14892_1)

Genes: C_linearis_contig37_9262_1, C_linearis_contig103_860_1, C_linearis_contig42_10437_1, C_linearis_contig23_5907_1, C_linearis_contig24_6173_1, C_linearis_contig17_4092_1, C_linearis_contig24_6057_1, C_linearis_contig17_4093_1, C_linearis_contig13_2536_1, C_linearis_contig97_17093_1, C_linearis_contig48_11272_1, C_linearis_contig72_14892_1